S-methylmethionine cycle

Organism: Citrullus lanatus
Source: Plant Reactome R-CLA-1119349; GO: S-methylmethionine cycle (GO:0033528)

Inferred computationally, by protein orthology, from the curated rice pathway; names of forms and residue numbers follow that pathway's proteins.

Parent pathway: Amino acid metabolism

Steps in order:

Step 1: S-methyl-L-methionine+L-homocysteine->L-methionine
Reaction: LHCYS + SMM -> L-Met
Location: cytosol
Catalysed by: homocysteine S-methyltransferase, S-adenosylmethionine-homocysteine S-methyltransferase activity (EC 2.1.1.10)
Where:
  LHCYS = L-homocysteine
  SMM = S-methyl-L-methionine zwitterion
  L-Met = L-methionine zwitterion
  homocysteine S-methyltransferase = any of Cla020396, Homologues of homocysteine S-methyltransferase protein (LOC_OS12G41390.1)
  Homologues of homocysteine S-methyltransferase protein (LOC_OS12G41390.1) = any of Cla007521, Cla014785
Follows, from another pathway: cystathionine beta-lyase (in Methionine biosynthesis II)
Leads to: step 2

Step 2: Methionine S-methyltransferase
Reaction: L-Met + AdoMet -> AdoHcy + SMM
Location: cytosol
Catalysed by: Cla004567, methionine S-methyltransferase activity (EC 2.1.1.12)
Where:
  AdoMet = S-adenosyl-L-methionine zwitterion
  AdoHcy = S-adenosyl-L-homocysteine zwitterion
Leads to: step 1

Genes (4): Cla004567, Cla007521, Cla014785, Cla020396